A KEGG organism pathway
Organism: Mannheimia sp. USDA-ARS-USMARC-1261 (Prokaryotes > Bacteria > other Gammaproteobacteria > Mannheimia)
Derived from the reference map by orthology, which does not show that the pathway is active here.

## Reaction sequence 1 (genes listed for only part of it)
1. Acetyl-CoA + Oxaloacetate <=> Citrate. Citrate + CoA <=> Acetyl-CoA + H2O + Oxaloacetate (R00351, EC 2.3.3.1). Catalysed by citrate synthase: X781_12110.
2. Citrate <=> cis-Aconitate. Citrate <=> cis-Aconitate + H2O (R01325, EC 4.2.1.3). Catalysed by aconitate hydratase 2 / 2-methylisocitrate dehydratase: X781_12130.
3. cis-Aconitate <=> Isocitrate. Isocitrate <=> cis-Aconitate + H2O (R01900, EC 4.2.1.3). Catalysed by aconitate hydratase 2 / 2-methylisocitrate dehydratase: X781_12130.
4. Isocitrate => Glyoxylate. Reaction R00479. No gene is listed for this step.
5. Acetyl-CoA + Glyoxylate => (S)-Malate. Reaction R00472 or R00473 then R10612. No gene is listed for this step.
6. (S)-Malate <=> Oxaloacetate. (S)-Malate + NAD+ <=> Oxaloacetate + NADH + H+ (R00342, EC 1.1.1.37). Catalysed by malate dehydrogenase: X781_18320.

## Further reactions
* Acetyl-CoA => Acetoacetyl-CoA. 2 Acetyl-CoA <=> CoA + Acetoacetyl-CoA (R00238, EC 2.3.1.9). Catalysed by acetyl-CoA C-acetyltransferase: X781_7900.
* 2-Phosphoglycolate => Glycolate. 2-Phosphoglycolate + H2O <=> Glycolate + Orthophosphate (R01334, EC 3.1.3.18). Catalysed by phosphoglycolate phosphatase: X781_2340.
* Hydrogen peroxide => Oxygen. 2 Hydrogen peroxide <=> Oxygen + 2 H2O (R00009, EC 1.11.1.6). Catalysed by catalase: X781_2690.
* Glycine => L-Serine. 5,10-Methylenetetrahydrofolate + Glycine + H2O <=> Tetrahydrofolate + L-Serine (R00945, EC 2.1.2.1). Catalysed by glycine hydroxymethyltransferase: X781_17620.
* Hydroxypyruvate => D-Glycerate. D-Glycerate + NAD+ <=> Hydroxypyruvate + NADH + H+ (R01388, EC 1.1.1.29). Catalysed by glycerate dehydrogenase: X781_17210.
* Glycine => Ammonia. Glycine + Tetrahydrofolate + NAD+ <=> 5,10-Methylenetetrahydrofolate + Ammonia + CO2 + NADH + H+ (R01221, EC 1.4.1.27). Catalysed by dihydrolipoyl dehydrogenase: X781_13870.
* Formate <=> CO2. Formate + NAD+ <=> H+ + CO2 + NADH (R00519, EC 1.17.1.9). Catalysed by formate dehydrogenase major subunit: X781_6680, X781_6690; formate dehydrogenase iron-sulfur subunit: X781_6670; formate dehydrogenase subunit gamma: X781_6660.
* Glycolaldehyde <=> Glycolate. Glycolaldehyde + NAD+ + H2O <=> Glycolate + NADH + H+ (R01333, EC 1.2.1.21). Catalysed by lactaldehyde dehydrogenase / glycolaldehyde dehydrogenase: X781_280.
* Glycolate <=> Glyoxylate. Glycolate + NAD+ <=> Glyoxylate + NADH + H+ (R00717, EC 1.1.1.29). Catalysed by glycerate dehydrogenase: X781_17210.
* L-Glutamate => L-Glutamine. ATP + L-Glutamate + Ammonia <=> ADP + Orthophosphate + L-Glutamine (R00253, EC 6.3.1.2). Catalysed by glutamine synthetase: X781_2180.
* D-Glycerate => 2-Phospho-D-glycerate. D-Glycerate + ATP <=> 2-Phospho-D-glycerate + ADP (R08572, EC 2.7.1.165). Catalysed by glycerate 2-kinase: X781_1240.
* 4-Hydroxy-2-oxoglutarate <=> Pyruvate + Glyoxylate (R00470, EC 4.1.3.42). Catalysed by 2-dehydro-3-deoxyphosphogluconate aldolase / (4S)-4-hydroxy-2-oxoglutarate aldolase: X781_23170.
* N-Formylderivatives => Formate. 10-Formyltetrahydrofolate + H2O <=> Formate + Tetrahydrofolate (R00944, EC 3.5.1.10). Catalysed by formyltetrahydrofolate deformylase: X781_13180.
* Ethylene glycol <=> Glycolaldehyde. Ethylene glycol + NAD+ <=> Glycolaldehyde + NADH + H+ (R01781, EC 1.1.1.77). Catalysed by lactaldehyde reductase: X781_290.

This pathway is Glyoxylate and dicarboxylate metabolism - Mannheimia sp. USDA-ARS-USMARC-1261.
KEGG pathway mvr00630
Class: Metabolism > Carbohydrate metabolism
